Tyrosine metabolism - Planococcus plakortidis
KEGG pathway ppla00350
Organism: Planococcus plakortidis (Prokaryotes > Bacteria > Bacilli > Planococcus)
Genes are placed on KEGG's reference pathway by orthology. The organism may not use every step.
Class: Metabolism > Amino acid metabolism

[Reactions]
  L-Tyrosine <=> 3-(4-Hydroxyphenyl)pyruvate. L-Tyrosine + 2-Oxoglutarate <=> 3-(4-Hydroxyphenyl)pyruvate + L-Glutamate (R00734, EC 2.6.1.1, 2.6.1.9). Catalysed by aspartate aminotransferase: BBI15_04585; histidinol-phosphate aminotransferase: BBI15_13245.
  Succinate semialdehyde => Succinate. Succinate semialdehyde + NAD+ + H2O <=> Succinate + NADH + H+ (R00713, EC 1.2.1.16). Catalysed by succinate-semialdehyde dehydrogenase / glutarate-semialdehyde dehydrogenase: gabD (BBI15_06580).
  Succinate semialdehyde => Succinate. Succinate semialdehyde + NADP+ + H2O <=> Succinate + NADPH + H+ (R00714, EC 1.2.1.16, 1.2.1.79). Catalysed by succinate-semialdehyde dehydrogenase / glutarate-semialdehyde dehydrogenase: gabD.
  3,4-Dihydroxyphenylethyleneglycol <=> 3,4-Dihydroxymandelaldehyde. 3,4-Dihydroxyphenylethyleneglycol + NAD+ <=> 3,4-Dihydroxymandelaldehyde + NADH + H+ (R04880, EC 1.1.1.1). Catalysed by S-(hydroxymethyl)glutathione dehydrogenase / alcohol dehydrogenase: BBI15_08720.
